Organism: Homo sapiens

Components:
TERF1 (Telomeric repeat-binding factor 1, UniProt P54274)
TERF2 (Telomeric repeat-binding factor 2, UniProt Q15554)
ACD (Adrenocortical dysplasia protein homolog, UniProt Q96AP0)
TINF2 (TERF1-interacting nuclear factor 2, UniProt Q9BSI4)
DCLRE1B (5' exonuclease Apollo, UniProt Q9H816)
POT1 (Protection of telomeres protein 1, UniProt Q9NUX5)
TERF2IP (Telomeric repeat-binding factor 2-interacting protein 1, UniProt Q9NYB0)

hu.MAP: huMAP3_03416.1
Evidence: machine learning method evidence used in automatic assertion (ECO:0008004)

Complex: Predicted complex ACD-DCLRE1B-POT1-TERF1 and others
Complex Portal accession: CPX-11778